Pectin degradation in Clostridium perfringens ATCC 13124

Class: Glycan metabolism. Proteins placed by automatic annotation (unreviewed entries).

Sub-pathway: 2-dehydro-3-deoxy-D-gluconate from pectin
Step 4 of 5: 5-dehydro-4-deoxy-D-glucuronate isomerase (EC 5.3.1.17). Genes: kduI (CPF_0395, A0A0H2YUJ7), kduI (CPF_0399, A0A0H2YUZ6)
  5-dehydro-4-deoxy-D-glucuronate = 3-deoxy-D-glycero-2,5-hexodiulosonate [RHEA:23896]
